L-proline biosynthesis in Wenzhouxiangella limi

Class: Amino-acid biosynthesis. Proteins placed by automatic annotation (unreviewed entries).

Sub-pathway: L-glutamate 5-semialdehyde from L-glutamate
Step 1 of 2: glutamate 5-kinase (EC 2.7.2.11). Genes: proB (G3I74_12245, A0A845V1M1)
  L-glutamate + ATP = L-glutamyl 5-phosphate + ADP [RHEA:14877]
Step 2 of 2: glutamate-5-semialdehyde dehydrogenase (EC 1.2.1.41). Genes: proA (G3I74_12250, A0A845UXB6)
  L-glutamate 5-semialdehyde + phosphate + NADP(+) = L-glutamyl 5-phosphate + NADPH + H(+) [RHEA:19541]

Sub-pathway: L-proline from L-glutamate 5-semialdehyde
Step 1 of 1: pyrroline-5-carboxylate reductase (EC 1.5.1.2). Genes: proC (G3I74_07370, A0A845V5R6)
  L-proline + NAD(+) = (S)-1-pyrroline-5-carboxylate + NADH + 2 H(+) [RHEA:14105]
  L-proline + NADP(+) = (S)-1-pyrroline-5-carboxylate + NADPH + 2 H(+) [RHEA:14109]
